Organism: Marchantia polymorpha
Source: MapMan bin assignment (MapMan store resource 538)

Genes assigned to this bin (1):
- mapoly0080s0093

MapMan bin: RNA biosynthesis > transcriptional regulation > Homeobox  transcription factor superfamily > transcription factor (PHD)
Identifier: 15.5.3.8
Parent bin: RNA biosynthesis > transcriptional regulation > Homeobox  transcription factor superfamily
